Riboflavin/FAD biosynthesis in Lawsonia intracellularis N343

Genome GCF_000331715.1 (Thermodesulfobacteriota); 7 of 12 orthologous groups present.

- ribA, GTP cyclohydrolase II (COG0807; EC 3.5.4.25): LAW_RS00860 (WP_015353676.1, 410 aa)
  GTP + 4 H2O = 2,5-diamino-6-hydroxy-4-(5-phosphoribosylamino)-pyrimidine + formate + 2 phosphate + 3 H(+)
- RibD1, Diaminohydroxyphosphoribosylaminopyrimidine deaminase (COG0117; EC 3.5.4.26): LAW_RS00870 (WP_015353677.1, 378 aa)
  2,5-diamino-6-hydroxy-4-(5-phosphoribosylamino)-pyrimidine + H2O + H(+) = 5-amino-6-(5-phospho-D-ribosylamino)uracil + NH4(+)
- RibD2, 5-amino-6-(5-phosphoribosylamino)uracil reductase (COG1985; EC 1.1.1.193): LAW_RS00870 (WP_015353677.1, 378 aa)
  5-amino-6-(5-phospho-D-ribitylamino)uracil + NADP(+) = 5-amino-6-(5-phospho-D-ribosylamino)uracil + NADPH + H(+)
- RibB, 3,4-dihydroxy-2-butanone 4-phosphate synthase (COG0108; EC 4.1.99.12): LAW_RS00860 (WP_015353676.1, 410 aa)
  D-ribulose 5-phosphate = (2S)-2-hydroxy-3-oxobutyl phosphate + formate + H(+)
- RibE, 6,7-dimethyl-8-ribityllumazine synthase (COG0054; EC 2.5.1.78): LAW_RS00855 (WP_011526237.1, 157 aa)
  (2S)-2-hydroxy-3-oxobutyl phosphate + 5-amino-6-(D-ribitylamino)uracil = 6,7-dimethyl-8-(1-D-ribityl)lumazine + phosphate + 2 H2O + H(+)
- RibC, Riboflavin synthase (COG0307; EC 2.5.1.9): LAW_RS00865 (WP_011526239.1, 221 aa)
  2 6,7-dimethyl-8-(1-D-ribityl)lumazine + H(+) = 5-amino-6-(D-ribitylamino)uracil + riboflavin
- RibF1, FAD synthase (COG0196; EC 2.7.7.2): LAW_RS03885 (WP_011526792.1, 347 aa)
  FMN + ATP + H(+) = FAD + diphosphate
Not found in this genome: gch3 (COG2429), ArfB (COG1402), RibCA (COG1731), RifK (COG1339), RibL (COG0615)
